Organism: Devosia crocina. Proteins placed by automatic annotation (unreviewed entries).

Sub-pathway: FAD from FMN
Step 1 of 1: FAD synthase (EC 2.7.7.2); riboflavin kinase (EC 2.7.1.26). Genes: SAMN05216456_2479 (A0A1I7NP87)
  FMN + ATP + H(+) = FAD + diphosphate [RHEA:17237]
  riboflavin + ATP = FMN + ADP + H(+) [RHEA:14357]

Pathway: FAD biosynthesis (cofactor biosynthesis) in Devosia crocina.
